Carbohydrate metabolism > plastidial glycolysis > fructose-1,6-bisphosphate aldolase
Tripterygium wilfordii, MapMan bin assignment (PLAZA 5.0)

Identifier: 3.12.2
Parent bin: Carbohydrate metabolism > plastidial glycolysis

Genes assigned to this bin (5):
TWI79G1310, TWI75G1544, TWI31G0835, TWI31G0507, TWI79G0998
